A KEGG organism pathway
Organism: Methanobrevibacter ruminantium (Prokaryotes > Archaea > Methanobacteriota > Methanobrevibacter)
The steps and any description are KEGG's general ones. This genome's genes are matched to them by orthology.

Reactions:
- 2,4-Diamino-6-nitrotoluene <=> 2,4-Diamino-6-hydroxylaminotoluene (R08034, EC 1.2.7.1). Catalysed by pyruvate ferredoxin oxidoreductase alpha subunit: porA (mru_0550); pyruvate ferredoxin oxidoreductase beta subunit: porB (mru_0551); pyruvate ferredoxin oxidoreductase delta subunit: porD (mru_0549); pyruvate ferredoxin oxidoreductase gamma subunit: porC (mru_0548); anaerobic carbon-monoxide dehydrogenase iron sulfur subunit: porE (mru_0552), porF (mru_0553).

This pathway is Nitrotoluene degradation - Methanobrevibacter ruminantium.
KEGG pathway mru00633
Class: Metabolism > Xenobiotics biodegradation and metabolism
